# Nutrient uptake > metal homeostasis > iron > iron storage > non-haem ferritin

Organism: Brassica rapa
Source: MapMan bin assignment (PLAZA 5.0)

Genes assigned to this bin (4):
BraA09t40360Z, BraA07t29942Z, BraA03t09411Z, BraA05t22614Z

Identifier: 25.4.2.4.1
Parent bin: Nutrient uptake > metal homeostasis > iron > iron storage
